Cysteine biosynthesis in Chlorobium limicola

Genome GCF_000020465.1 (Chlorobiota); 2 of 8 orthologous groups present.

- CysE, Serine acetyltransferase (COG1045; EC 2.3.1.30): CLIM_RS04430 (WP_012465838.1, 264 aa), CLIM_RS09270 (WP_012466753.1, 173 aa), CLIM_RS09290 (WP_012466757.1, 164 aa)
- CysK, Cysteine synthase (COG0031; EC 2.5.1.47): CLIM_RS10690 (WP_012467019.1, 457 aa), CLIM_RS10935 (WP_012467068.1, 309 aa)
Not found in this genome: CysN (COG2895), MET3 (COG2046), CysC (COG0529), CysH (COG0175), CysJ (COG0369), CysI (COG0155)
